Porphyrin metabolism - Saprospira grandis
KEGG pathway sgn00860
Organism: Saprospira grandis (Prokaryotes > Bacteria > Bacteroidota > Saprospira)
Derived from the reference map by orthology, which does not show that the pathway is active here.
Class: Metabolism > Metabolism of cofactors and vitamins

## Heme biosynthesis, plants and bacteria, glutamate => heme (module M00121, complete in this genome)
1. L-Glutamate => L-Glutamyl-tRNA(Glu). tRNA(Glu) + L-Glutamate + ATP <=> L-Glutamyl-tRNA(Glu) + Diphosphate + AMP (R05578, EC 6.1.1.17). Catalysed by glutamyl-tRNA synthetase: gltX (SGRA_2191).
2. L-Glutamyl-tRNA(Glu) => (S)-4-Amino-5-oxopentanoate. L-Glutamyl-tRNA(Glu) + NADPH + H+ <=> (S)-4-Amino-5-oxopentanoate + tRNA(Glu) + NADP+ (R04109, EC 1.2.1.70). Catalysed by glutamyl-tRNA reductase: hemA (SGRA_2353).
3. (S)-4-Amino-5-oxopentanoate => 5-Aminolevulinate. 5-Aminolevulinate <=> (S)-4-Amino-5-oxopentanoate (R02272, EC 5.4.3.8). Catalysed by glutamate-1-semialdehyde 2,1-aminomutase: hemL (SGRA_3721).
4. 5-Aminolevulinate => Porphobilinogen. 2 5-Aminolevulinate <=> Porphobilinogen + 2 H2O (R00036, EC 4.2.1.24). Catalysed by porphobilinogen synthase: hemB (SGRA_4138).
5. Porphobilinogen => Hydroxymethylbilane. 4 Porphobilinogen + H2O <=> Hydroxymethylbilane + 4 Ammonia (R00084, EC 2.5.1.61). Catalysed by hydroxymethylbilane synthase: hemC (SGRA_2354).
6. Hydroxymethylbilane => Uroporphyrinogen III. Hydroxymethylbilane <=> Uroporphyrinogen III + H2O (R03165, EC 4.2.1.75). Catalysed by uroporphyrinogen-III synthase: hemD (SGRA_1679).
7. Uroporphyrinogen III => Coproporphyrinogen III. Uroporphyrinogen III <=> Coproporphyrinogen III + 4 CO2 (R03197, EC 4.1.1.37). Catalysed by uroporphyrinogen decarboxylase: hemE (SGRA_3393).
8. Coproporphyrinogen III => Protoporphyrinogen IX. Coproporphyrinogen III + Oxygen <=> Protoporphyrinogen IX + 2 CO2 + 2 H2O (R03220, EC 1.3.3.3). Catalysed by coproporphyrinogen III oxidase: hemF (SGRA_4068).
9. Protoporphyrinogen IX => Protoporphyrin. Protoporphyrinogen IX + 3 Acceptor <=> Protoporphyrin + 3 Reduced acceptor (R12605, EC 1.3.99.-). Catalysed by protoporphyrinogen IX oxidase: SGRA_1373.
10. Protoporphyrin => Heme. Protoporphyrin + Fe2+ <=> Heme + 2 H+ (R00310, EC 4.98.1.1). Catalysed by protoporphyrin/coproporphyrin ferrochelatase: hemH (SGRA_0530).

## Further reactions
Cob(II)yrinate a,c diamide => Adenosyl cobyrinate a,c diamide. 2 ATP + 2 Cob(II)yrinate a,c diamide + [Reduced NADPH---hemoprotein reductase] <=> 2 Triphosphate + 2 Adenosyl cobyrinate a,c diamide + [Oxidized NADPH---hemoprotein reductase] (R12184, EC 2.5.1.17). Catalysed by cob(I)alamin adenosyltransferase: SGRA_1372.
Coproporphyrin III => Fe-coproporphyrin III. Fe-coproporphyrin III + 2 H+ <=> Coproporphyrin III + Fe2+ (R11329, EC 4.99.1.9). Catalysed by protoporphyrin/coproporphyrin ferrochelatase: hemH.
Cob(I)yrinate a,c diamide => Adenosyl cobyrinate a,c diamide. Cob(I)yrinate a,c diamide + ATP <=> Adenosyl cobyrinate a,c diamide + Triphosphate (R05220, EC 2.5.1.17). Catalysed by cob(I)alamin adenosyltransferase: SGRA_1372.
Uroporphyrinogen I => Coproporphyrinogen I. Uroporphyrinogen I <=> Coproporphyrinogen I + 4 CO2 (R04972, EC 4.1.1.37). Catalysed by uroporphyrinogen decarboxylase: hemE.
Heme => Heme O. Heme + H2O + trans,trans-Farnesyl diphosphate <=> Heme O + Diphosphate (R07411, EC 2.5.1.141). Catalysed by heme o synthase: cyoE (SGRA_1507).
Heme O => Heme A. Heme O + H2O + 2 Acceptor <=> Heme A + 2 Reduced acceptor (R07412, EC 1.17.99.9). Catalysed by heme a synthase: SGRA_2036.
Cob(I)alamin => Cobamide coenzyme. ATP + Cob(I)alamin <=> Triphosphate + Cobamide coenzyme (R01492, EC 2.5.1.17). Catalysed by cob(I)alamin adenosyltransferase: SGRA_1372.
Cobinamide => Adenosyl cobinamide. ATP + Cobinamide <=> Triphosphate + Adenosyl cobinamide (R07268, EC 2.5.1.17). Catalysed by cob(I)alamin adenosyltransferase: SGRA_1372.

## Modules complete in this genome
Heme biosynthesis, plants and bacteria, glutamate => heme (M00121)
